MapMan bin: Chromatin organisation > nucleosome remodeling > ISWI chromatin remodeling complexes > ISWI-CDD complex > component DDR
Species: Cucumis sativus L.
Database: MapMan bin assignment (PLAZA 5.0)
Identifier: 12.4.2.4.1
Parent bin: Chromatin organisation > nucleosome remodeling > ISWI chromatin remodeling complexes > ISWI-CDD complex

Genes assigned to this bin (3):
- CsaV3_1G002000
- CsaV3_4G008820
- CsaV3_3G046840
